Benzoate degradation - Paenibacillus sophorae
KEGG pathway psop00362
Organism: Paenibacillus sophorae (Prokaryotes > Bacteria > Bacilli > Paenibacillus)
Derived from the reference map by orthology, which does not show that the pathway is active here.
Class: Metabolism > Xenobiotics biodegradation and metabolism

[Reactions]
  2-Hydroxymuconate <=> gamma-Oxalocrotonate (R03966, EC 5.3.2.6). Catalysed by 4-oxalocrotonate tautomerase: KP014_04300, KP014_13245.
  2-Carboxy-2,5-dihydro-5-oxofuran-2-acetate <=> 2-Oxo-2,3-dihydrofuran-5-acetate. 2-Carboxy-2,5-dihydro-5-oxofuran-2-acetate <=> 2-Oxo-2,3-dihydrofuran-5-acetate + CO2 (R03470, EC 4.1.1.44). Catalysed by 4-carboxymuconolactone decarboxylase: KP014_23885, KP014_05725, KP014_07045, KP014_13270, KP014_17490.
  (S)-3-Hydroxybutanoyl-CoA => Acetoacetyl-CoA. (S)-3-Hydroxybutanoyl-CoA + NADP+ <=> Acetoacetyl-CoA + NADPH + H+ (R01976, EC 1.1.1.157). Catalysed by 3-hydroxybutyryl-CoA dehydrogenase: KP014_22090.
